Xylella fastidiosa subsp. multiplex XYL468

Carbohydrate-active enzymes of this genome, by CAZy family (locus or protein name [GenBank protein]).
Taxonomy ID: 644357
Lineage: cellular organisms; Bacteria; Pseudomonadati; Pseudomonadota; Gammaproteobacteria; Lysobacterales; Lysobacteraceae; Xylella; Xylella fastidiosa
Glycoside Hydrolases (GH) in 33 proteins; GlycosylTransferases (GT) in 27 proteins; Carbohydrate Esterases (CE) in 2 proteins; Carbohydrate-Binding Modules (CBM) in 5 proteins

GH2
  R3J33_11185 [XHF54297.1]
GH3
  R3J33_05430 [XHF55613.1]
  R3J33_09995 (BglX) [XHF54080.1]
  R3J33_08280 (NagZ) [XHF53777.1]
GH5
  R3J33_12965 [XHF56006.1]
GH5+CBM2
  R3J33_11315 [XHF54321.1]
GH5+CBM63
  R3J33_11345 [XHF54327.1]
GH6+CBM2
  R3J33_02895 [XHF55859.1]
GH18
  R3J33_11175 [XHF54295.1]
GH20
  R3J33_11180 [XHF54296.1]
GH23
  R3J33_10925 [XHF54249.1]
  R3J33_03450 [XHF55866.1]
GH24
  R3J33_01980 [XHF54999.1]
  R3J33_09795 (fragment) [XHF54043.1]
  R3J33_04415 [XHF55434.1]
  R3J33_06515 [XHF55799.1]
  R3J33_04700 [XHF55485.1]
  R3J33_08970 [XHF53901.1]
  R3J33_10330 [XHF54139.1]
  R3J33_04100 [XHF55372.1]
  R3J33_11835 [XHF54409.1]
  R3J33_07260 [XHF53600.1]
  R3J33_05265 [XHF55588.1]
GH25
  R3J33_08405 (fragment) [XHF55939.1]
GH28
  R3J33_08775 [XHF53864.1]
GH29
  R3J33_00380 [XHF54736.1]
  R3J33_12990 [XHF56008.1]
GH35
  R3J33_11210 [XHF54301.1]
GH92
  R3J33_11205 [XHF54300.1]
GH103
  R3J33_07605 (MltB) [XHF53658.1]
GH125
  R3J33_11200 [XHF54299.1]
GH144
  R3J33_08670 [XHF53845.1]
GH186
  R3J33_12860 [XHF54588.1]
GT2
  R3J33_00705 [XHF54790.1]
  R3J33_06965 [XHF53545.1]
  R3J33_09520 [XHF53996.1]
  R3J33_07020 (MdoH) [XHF53555.1]
  R3J33_08010 [XHF53730.1]
  R3J33_06970 [XHF53546.1]
  R3J33_05575 [XHF55635.1]
GT4
  R3J33_08315 [XHF53784.1]
  R3J33_03880 [XHF55331.1]
  R3J33_00360 [XHF54732.1]
  R3J33_11035 [XHF54269.1]
  R3J33_11005 [XHF54264.1]
GT4+GT4
  R3J33_09540 [XHF54000.1]
  R3J33_10995 [XHF54262.1]
GT9
  R3J33_07480 [XHF53636.1]
GT19
  R3J33_01640 (LpxB) [XHF54943.1]
GT26
  R3J33_08300 [XHF53781.1]
GT28
  R3J33_11395 (MurG) [XHF54336.1]
GT30
  R3J33_00375 (WaaA) [XHF54735.1]
GT51
  R3J33_06920 (MtgA) [XHF55918.1]
  R3J33_07855 (PbpC) [XHF53700.1]
  R3J33_10570 [XHF54185.1]
GT70
  R3J33_08305 [XHF53782.1]
GT119
  R3J33_03270 (RodA) [XHF55229.1]
  R3J33_11400 (FtsW) [XHF54337.1]
GT121
  R3J33_00365 [XHF54733.1]
  R3J33_05570 [XHF55897.1]
CE9
  R3J33_03860 (NagA) [XHF55327.1]
CE11
  R3J33_11365 (LpxC) [XHF54331.1]
CBM50
  R3J33_10850 [XHF54235.1]
  R3J33_11135 [XHF54289.1]